Organism: Absidia glauca. Proteins placed by automatic annotation (unreviewed entries).

Sub-pathway: dehydro-D-arabinono-1,4-lactone from D-arabinose
Step 2 of 2: D-arabinono-1,4-lactone oxidase (EC 1.1.3.37). Genes: ABSGL_08235.1 scaffold 9741 (A0A168PIA3)
  D-arabinono-1,4-lactone + O2 = dehydro-D-arabinono-1,4-lactone + H2O2 + H(+) [RHEA:23756]

Pathway: D-erythroascorbate biosynthesis (cofactor biosynthesis) in Absidia glauca.
